MapMan bin: Photosynthesis > photophosphorylation > photosystem I > PS-I complex > apoprotein component PsaA
Species: Brassica rapa
Database: MapMan bin assignment (PLAZA 5.0)
Identifier: 1.1.4.2.1
Parent bin: Photosynthesis > photophosphorylation > photosystem I > PS-I complex

Genes assigned to this bin (1):
- BraSC25t45838Z
